# Drug metabolism - cytochrome P450 - Cottoperca gobio
KEGG pathway cgob00982
Organism: Cottoperca gobio (Eukaryotes > Animals > Fishes > other Teleostei)
The steps and any description are KEGG's general ones. This genome's genes are matched to them by orthology.
Class: Metabolism > Xenobiotics biodegradation and metabolism

Reactions
* Morphine (BAN) => Morphine-3-glucuronide. Morphine + UDP-glucuronate <=> Morphine-3-glucuronide + UDP (R08262, EC 2.4.1.17). Catalysed by glucuronosyltransferase: 115004135, 115004151, 115013093, 115013112, 115013816, 115018774, 115022454, 115025952, 115027341, 115027349, 115028733.
* Morphine (BAN) => Morphine-6-glucuronide. Morphine + UDP-glucuronate <=> Morphine-6-glucuronide + UDP (R08263, EC 2.4.1.17). Catalysed by glucuronosyltransferase: 115004135, 115004151, 115013093, 115013112, 115013816, 115018774, 115022454, 115025952, 115027341, 115027349, 115028733.
* Codeine (USP) => Codeine-6-glucuronide. UDP-glucuronate + Codeine <=> UDP + Codeine-6-glucuronide (R08261, EC 2.4.1.17). Catalysed by glucuronosyltransferase: 115004135, 115004151, 115013093, 115013112, 115013816, 115018774, 115022454, 115025952, 115027341, 115027349, 115028733.
* Tamoxifen (INN) => Tamoxifen N-oxide. Tamoxifen + Oxygen + NADPH + H+ <=> Tamoxifen N-oxide + NADP+ + H2O (R08266, EC 1.14.13.8). Catalysed by dimethylaniline monooxygenase (N-oxide forming) / hypotaurine monooxygenase: 115006680, 115007038, 115007068.
* Aldophosphamide => 4-Glutathionyl cyclophosphamide. Aldophosphamide + Glutathione <=> 4-Glutathionyl cyclophosphamide + H2O (R08280, EC 2.5.1.18). Catalysed by glutathione S-transferase: 115011397, gstt1a (115013457), gstt1b (115014003), 115015946, 115015947, gstr (115015950), 115019651, 115019653, 115019969, 115020289, mgst3a (115023104), mgst3b (115027381), mgst1.2 (115028612); glutathione S-transferase kappa 1: gstk1 (115021860).
* Aldophosphamide => Alcophosphamide. Aldophosphamide + NADH + H+ <=> Alcophosphamide + NAD+ (R08281, EC 1.1.1.1). Catalysed by S-(hydroxymethyl)glutathione dehydrogenase / alcohol dehydrogenase: 115014975, 115014977, 115027239, 115027285, 115027329, 115027339, 115027340.
* Aldophosphamide => Carboxyphosphamide. Aldophosphamide + NAD+ + H2O <=> Carboxyphosphamide + NADH + H+ (R08282, EC 1.2.1.5). Catalysed by aldehyde dehydrogenase (NAD(P)+): aldh3b4 (115014103).
* Aldophosphamide => Carboxyphosphamide. Aldophosphamide + NADP+ + H2O <=> Carboxyphosphamide + NADPH + H+ (R08283, EC 1.2.1.5). Catalysed by aldehyde dehydrogenase (NAD(P)+): aldh3b4.
* 2-Phenyl-1,3-propanediol monocarbamate => 3-Carbamoyl-2-phenylpropionaldehyde. 2-Phenyl-1,3-propanediol monocarbamate + NAD+ <=> 3-Carbamoyl-2-phenylpropionaldehyde + NADH + H+ (R08306, EC 1.1.1.1). Catalysed by S-(hydroxymethyl)glutathione dehydrogenase / alcohol dehydrogenase: 115014975, 115014977, 115027239, 115027285, 115027329, 115027339, 115027340.
* 3-Carbamoyl-2-phenylpropionaldehyde => 3-Carbamoyl-2-phenylpropionic acid. 3-Carbamoyl-2-phenylpropionaldehyde + NAD+ + H2O <=> 3-Carbamoyl-2-phenylpropionic acid + NADH + H+ (R08307, EC 1.2.1.5). Catalysed by aldehyde dehydrogenase (NAD(P)+): aldh3b4.
* 4-Hydroxy-5-phenyltetrahydro-1,3-oxazin-2-one => 5-Phenyl-1,3-oxazinane-2,4-dione. 4-Hydroxy-5-phenyltetrahydro-1,3-oxazin-2-one + NAD+ <=> 5-Phenyl-1,3-oxazinane-2,4-dione + NADH + H+ (R08310, EC 1.1.1.1). Catalysed by S-(hydroxymethyl)glutathione dehydrogenase / alcohol dehydrogenase: 115014975, 115014977, 115027239, 115027285, 115027329, 115027339, 115027340.
* Didemethylcitalopram => Citalopram aldehyde. Didemethylcitalopram + H2O + Oxygen <=> Citalopram aldehyde + Ammonia + Hydrogen peroxide (R08348, EC 1.4.3.4). Catalysed by monoamine oxidase: 115016999, maoa (115026664).
* Citalopram aldehyde => Citalopram propionic acid. Citalopram aldehyde + H2O + Oxygen <=> Citalopram propionic acid + Hydrogen peroxide (R08349, EC 1.2.3.1). Catalysed by aldehyde oxidase: 115018359, 115021409.
* Demethylcitalopram => Citalopram aldehyde. Demethylcitalopram + Oxygen + H2O <=> Citalopram aldehyde + Methylamine + Hydrogen peroxide (R08347, EC 1.4.3.4). Catalysed by monoamine oxidase: 115016999, maoa.
* Citalopram (USP/INN) => Citalopram aldehyde. Citalopram + Oxygen + H2O <=> Citalopram aldehyde + Dimethylamine + Hydrogen peroxide (R08346, EC 1.4.3.4). Catalysed by monoamine oxidase: 115016999, maoa.
